External stimuli response > pathogen > defense mechanisms > WRKY33-dependent plant immunity > WRKY33-activating protein (SIB)
Glycine max, MapMan bin assignment (MapMan store resource 533)

Identifier: 26.9.3.3.2
Parent bin: External stimuli response > pathogen > defense mechanisms > WRKY33-dependent plant immunity

Genes assigned to this bin (7):
glyma.19g246700, glyma.03g249100, LOC102661022, LOC100783939, LOC102665525, glyma.13g193800, LOC100808231
